Prephenate biosynthesis in Aspergillus sydowii CBS 593.65

Class: Metabolic intermediate biosynthesis. Proteins placed by automatic annotation (unreviewed entries).

Sub-pathway: prephenate from chorismate
Step 1 of 1: chorismate mutase (EC 5.4.99.5). Genes: ASPSYDRAFT_144890 (A0A1L9TQY8)
  chorismate = prephenate [RHEA:13897]
